Phylloquinone biosynthesis in Planktothrix rubescens CCAP 1459/22

Class: Cofactor biosynthesis. Proteins placed by automatic annotation (unreviewed entries).

Member: o-succinylbenzoate synthase (EC 4.2.1.113). Genes: menC (PLAN_41088, A0A6J7ZPI1)
  (1R,6R)-6-hydroxy-2-succinyl-cyclohexa-2,4-diene-1-carboxylate = 2-succinylbenzoate + H2O [RHEA:10196]
Member: 2-succinyl-5-enolpyruvyl-6-hydroxy-3-cyclohexene-1-carboxylic-acid synthase (EC 2.2.1.9). Genes: menD (PLAN_30291, A0A6J7ZM69)
  isochorismate + 2-oxoglutarate + H(+) = 5-enolpyruvoyl-6-hydroxy-2-succinyl-cyclohex-3-ene-1-carboxylate + CO2 [RHEA:25593]
Member: 2-succinyl-6-hydroxy-2,4-cyclohexadiene-1-carboxylate synthase (EC 4.2.99.20). Genes: menH (PLAN_41089, A0A6J7ZQF0)
  5-enolpyruvoyl-6-hydroxy-2-succinyl-cyclohex-3-ene-1-carboxylate = (1R,6R)-6-hydroxy-2-succinyl-cyclohexa-2,4-diene-1-carboxylate + pyruvate [RHEA:25597]
Member: 1,4-dihydroxy-2-naphthoyl-CoA hydrolase (EC 3.1.2.28). Genes: PLAN_130181 (A0A6J7ZII4)
  1,4-dihydroxy-2-naphthoyl-CoA + H2O = 1,4-dihydroxy-2-naphthoate + CoA + H(+) [RHEA:26309]
Member: 1,4-dihydroxy-2-naphthoyl-CoA synthase (EC 4.1.3.36). Genes: menB (PLAN_40200, A0A6J7ZIQ1)
  2-succinylbenzoyl-CoA + H(+) = 1,4-dihydroxy-2-naphthoyl-CoA + H2O [RHEA:26562]
Member: demethylphylloquinol methyltransferase (EC 2.1.1.329). Genes: ubiE (PLAN_100616, A0A6J7ZGQ3)
  demethylphylloquinol + S-adenosyl-L-methionine = phylloquinol + S-adenosyl-L-homocysteine + H(+) [RHEA:40551]
Member: 2-carboxy-1,4-naphthoquinone phytyltransferase (EC 2.5.1.130). Genes: menA (PLAN_100390, A0A6J7ZF88)
  2-carboxy-1,4-naphthoquinone + phytyl diphosphate + H(+) = demethylphylloquinone + CO2 + diphosphate [RHEA:47740]
Other members. Genes: PLAN_20033 (A0A6J7ZJV2)
